A KEGG organism pathway
Organism: Yersinia frederiksenii (Prokaryotes > Bacteria > Enterobacteria > Yersinia)
Genes are placed on KEGG's reference pathway by orthology. The organism may not use every step.

Reaction sequence 1:
Step 1: GTP => 2,5-Diamino-6-(5-phospho-D-ribosylamino)pyrimidin-4(3H)-one. GTP + 4 H2O <=> Formate + 2,5-Diamino-6-(5-phospho-D-ribosylamino)pyrimidin-4(3H)-one + 2 Orthophosphate (R00425, EC 3.5.4.25). Catalysed by GTP cyclohydrolase II: ribA (AW19_1170).
Step 2: 2,5-Diamino-6-(5-phospho-D-ribosylamino)pyrimidin-4(3H)-one => 5-Amino-6-(5'-phosphoribosylamino)uracil. 2,5-Diamino-6-(5-phospho-D-ribosylamino)pyrimidin-4(3H)-one + H2O <=> 5-Amino-6-(5'-phosphoribosylamino)uracil + Ammonia (R03459, EC 3.5.4.26). Catalysed by diaminohydroxyphosphoribosylaminopyrimidine deaminase / 5-amino-6-(5-phosphoribosylamino)uracil reductase: ribD (AW19_2123).
Step 3: 5-Amino-6-(5'-phosphoribosylamino)uracil => 5-Amino-6-(5'-phospho-D-ribitylamino)uracil. 5-Amino-6-(5'-phospho-D-ribitylamino)uracil + NADP+ <=> 5-Amino-6-(5'-phosphoribosylamino)uracil + NADPH + H+ (R03458, EC 1.1.1.193). Catalysed by diaminohydroxyphosphoribosylaminopyrimidine deaminase / 5-amino-6-(5-phosphoribosylamino)uracil reductase: ribD.
Step 4: 5-Amino-6-(5'-phospho-D-ribitylamino)uracil => 5-Amino-6-(1-D-ribitylamino)uracil. 5-Amino-6-(5'-phospho-D-ribitylamino)uracil + H2O <=> 5-Amino-6-(1-D-ribitylamino)uracil + Orthophosphate (R07280, EC 3.1.3.104). Catalysed by FMN hydrolase / 5-amino-6-(5-phospho-D-ribitylamino)uracil phosphatase: AW19_3009.
Step 5: New starting compound: D-Ribulose 5-phosphate => L-3,4-Dihydroxybutan-2-one 4-phosphate. D-Ribulose 5-phosphate <=> L-3,4-Dihydroxybutan-2-one 4-phosphate + Formate (R07281, EC 4.1.99.12). Catalysed by 3,4-dihydroxy 2-butanone 4-phosphate synthase: ribB (AW19_2671).
Step 6: 5-Amino-6-(1-D-ribitylamino)uracil + L-3,4-Dihydroxybutan-2-one 4-phosphate => 6,7-Dimethyl-8-(D-ribityl)lumazine. 5-Amino-6-(1-D-ribitylamino)uracil + L-3,4-Dihydroxybutan-2-one 4-phosphate <=> 6,7-Dimethyl-8-(D-ribityl)lumazine + 2 H2O + Orthophosphate (R04457, EC 2.5.1.78). Catalysed by 6,7-dimethyl-8-ribityllumazine synthase: ribH (AW19_2122).
Step 7: 6,7-Dimethyl-8-(D-ribityl)lumazine => Riboflavin. 2 6,7-Dimethyl-8-(D-ribityl)lumazine <=> Riboflavin + 5-Amino-6-(1-D-ribitylamino)uracil (R00066, EC 2.5.1.9). Catalysed by riboflavin synthase: ribE (AW19_1366).
Step 8: Riboflavin => FMN. ATP + Riboflavin <=> ADP + FMN (R00549, EC 2.7.1.26). Catalysed by riboflavin kinase / FMN adenylyltransferase: ribF (AW19_3957).
Step 9: FMN => FAD. ATP + FMN <=> Diphosphate + FAD (R00161, EC 2.7.7.2). Catalysed by riboflavin kinase / FMN adenylyltransferase: ribF.

Further reactions:
  FMN => Riboflavin. FMN + H2O <=> Riboflavin + Orthophosphate (R00548, EC 3.1.3.102, 3.1.3.2). Catalysed by 4-phytase / acid phosphatase: appA (AW19_831); FMN hydrolase / 5-amino-6-(5-phospho-D-ribitylamino)uracil phosphatase: AW19_3009.
  Riboflavin => Reduced riboflavin. Reduced riboflavin + NADP+ <=> Riboflavin + NADPH + H+ (R05707, EC 1.5.1.41). Catalysed by NAD(P)H-flavin reductase: fre (AW19_2938).
  FMN => Reduced FMN. Reduced FMN + NAD+ <=> FMN + NADH + H+ (R05705, EC 1.5.1.41). Catalysed by NAD(P)H-flavin reductase: fre.
  Dimethylallyl phosphate + Reduced FMN => Prenylated FMNH2. Dimethylallyl phosphate + Reduced FMN <=> Prenylated FMNH2 + Orthophosphate (R11225, EC 2.5.1.129). Catalysed by flavin prenyltransferase: AW19_1885.
  Riboflavin => Reduced riboflavin. Reduced riboflavin + NAD+ <=> Riboflavin + NADH + H+ (R09750, EC 1.5.1.41). Catalysed by NAD(P)H-flavin reductase: fre.
  Dimethylallyl diphosphate => Dimethylallyl phosphate. Dimethylallyl diphosphate + H2O <=> Dimethylallyl phosphate + Orthophosphate (R12896, EC 3.6.1.-). Catalysed by ADP-ribose diphosphatase: nudF (AW19_2666); phosphatase NudJ: nudJ (AW19_1546).

This pathway is Riboflavin metabolism - Yersinia frederiksenii.
KEGG pathway yfr00740
Class: Metabolism > Metabolism of cofactors and vitamins

Modules complete in this genome:
  Riboflavin biosynthesis, plants and bacteria, GTP => riboflavin/FMN/FAD (M00125)
